Caprolactam degradation - Mycolicibacterium pallens
KEGG pathway mpae00930
Organism: Mycolicibacterium pallens (Prokaryotes > Bacteria > Actinomycetota > Mycolicibacterium)
Genes are placed on KEGG's reference pathway by orthology. The organism may not use every step.
Class: Metabolism > Xenobiotics biodegradation and metabolism

[Reactions]
Cyclohexanone => epsilon-Caprolactone. Cyclohexanone + Oxygen + NADPH + H+ <=> epsilon-Caprolactone + NADP+ + H2O (R02231, EC 1.14.13.22). Catalysed by cyclohexanone monooxygenase: K0O64_16545.
Adipyl-CoA => 5-Carboxy-2-pentenoyl-CoA. Adipyl-CoA + FAD <=> 5-Carboxy-2-pentenoyl-CoA + FADH2 (R06943, EC 1.3.99.-). Catalysed by acyl-CoA dehydrogenase: K0O64_24820.
5-Carboxy-2-pentenoyl-CoA => (3S)-3-Hydroxyadipyl-CoA. 5-Carboxy-2-pentenoyl-CoA + H2O <=> (3S)-3-Hydroxyadipyl-CoA (R06942, EC 4.2.1.17). Catalysed by enoyl-CoA hydratase: K0O64_05800, K0O64_09510, K0O64_13360, K0O64_20570; 3-hydroxyacyl-CoA dehydrogenase / enoyl-CoA hydratase / 3-hydroxybutyryl-CoA epimerase: K0O64_24470.
(3S)-3-Hydroxyadipyl-CoA => 3-Oxoadipyl-CoA. (3S)-3-Hydroxyadipyl-CoA + NAD+ <=> 3-Oxoadipyl-CoA + NADH + H+ (R06941, EC 1.1.1.35). Catalysed by 3-hydroxyacyl-CoA dehydrogenase / enoyl-CoA hydratase / 3-hydroxybutyryl-CoA epimerase: K0O64_24470.
Cyclohexane => Cyclohexanol. Cyclohexane + Oxygen + NADH + H+ <=> Cyclohexanol + NAD+ + H2O (R06945, EC 1.14.15.3). Catalysed by alkane 1-monooxygenase: K0O64_07475.

[Compounds on the reference map, across all species]
Cyclohexanone; Cyclohexylamine; Cyclohexanol; 2-Hydroxycyclohexan-1-one; N-(6-Aminohexanoyl)-6-aminohexanoate; epsilon-Caprolactone; 3-Oxoadipyl-CoA; 6-Aminohexanoate; Cyclohexylsulfamate; 6-Hydroxyhexan-6-olide; trans-1,2-Cyclohexanediol; 1,8-Diazacyclotetradecane-2,9-dione; Adipate semialdehyde; 6-Hydroxyhexanoic acid; Adipate; Cyclohexane-1,2-dione; epsilon-Caprolactam; Cyclohexane; N-Cyclohexylformamide; Cyclohexyl isocyanide; cis-1,2-Cyclohexanediol; Adipyl-CoA; 5-Carboxy-2-pentenoyl-CoA; (3S)-3-Hydroxyadipyl-CoA; [N-(6-Aminohexanoyl)]n; 6-Aminohexanoate cyclic oligomer

[Related pathways]
Benzoate degradation
